Organism: Campylobacter mucosalis CCUG 21559. Proteins placed by automatic annotation (unreviewed entries).

Sub-pathway: N(2)-acetyl-L-ornithine from L-glutamate
Step 1 of 4: amino-acid N-acetyltransferase (EC 2.3.1.1); glutamate N-acetyltransferase (EC 2.3.1.35). Genes: argJ (CMUC_1541, A0A6G5QI04)
  L-glutamate + acetyl-CoA = N-acetyl-L-glutamate + CoA + H(+) [RHEA:24292]
  N(2)-acetyl-L-ornithine + L-glutamate = N-acetyl-L-glutamate + L-ornithine [RHEA:15349]
Step 2 of 4: acetylglutamate kinase (EC 2.7.2.8). Genes: argB (CMUC_1197, A0A6G5QHB3)
  N-acetyl-L-glutamate + ATP = N-acetyl-L-glutamyl 5-phosphate + ADP [RHEA:14629]
Step 3 of 4: N-acetyl-gamma-glutamyl-phosphate reductase (EC 1.2.1.38). Genes: argC (CMUC_0157, A0A6G5QEQ0)
  N-acetyl-L-glutamate 5-semialdehyde + phosphate + NADP(+) = N-acetyl-L-glutamyl 5-phosphate + NADPH + H(+) [RHEA:21588]

Sub-pathway: carbamoyl phosphate from bicarbonate
Step 1 of 1: carbamoyl-phosphate synthase (glutamine-hydrolyzing) (EC 6.3.5.5). Genes: carA (CMUC_0752, A0A6G5QG18)
  hydrogencarbonate + L-glutamine + 2 ATP + H2O = carbamoyl phosphate + L-glutamate + 2 ADP + phosphate + 2 H(+) [RHEA:18633]
  L-glutamine + H2O = L-glutamate + NH4(+) [RHEA:15889]
Step 1 of 1: carbamoyl-phosphate synthase (glutamine-hydrolyzing) (EC 6.3.5.5); carbamoyl-phosphate synthase (ammonia) (EC 6.3.4.16). Genes: carB (CMUC_0336, A0A6G5QEX6)
  hydrogencarbonate + L-glutamine + 2 ATP + H2O = carbamoyl phosphate + L-glutamate + 2 ADP + phosphate + 2 H(+) [RHEA:18633]
  hydrogencarbonate + NH4(+) + 2 ATP = carbamoyl phosphate + 2 ADP + phosphate + 2 H(+) [RHEA:18029]

Sub-pathway: L-arginine from L-ornithine and carbamoyl phosphate
Step 2 of 3: argininosuccinate synthase (EC 6.3.4.5). Genes: argG (CMUC_1444, A0A6G5QI02)
  L-citrulline + L-aspartate + ATP = 2-(N(omega)-L-arginino)succinate + AMP + diphosphate + H(+) [RHEA:10932]
Step 3 of 3: argininosuccinate lyase (EC 4.3.2.1). Genes: argH (CMUC_1625, A0A6G5QI56)
  2-(N(omega)-L-arginino)succinate = fumarate + L-arginine [RHEA:24020]

Pathway: L-arginine biosynthesis (amino-acid biosynthesis) in Campylobacter mucosalis CCUG 21559.
